Riboflavin biosynthesis in Franconibacter pulveris

Class: Cofactor biosynthesis. Proteins placed by automatic annotation (unreviewed entries).

Sub-pathway: 2-hydroxy-3-oxobutyl phosphate from D-ribulose 5-phosphate
Step 1 of 1: 3,4-dihydroxy-2-butanone-4-phosphate synthase (EC 4.1.99.12). Genes: ribB (ACH50_10530, A0A0J8YBH7)
  D-ribulose 5-phosphate = (2S)-2-hydroxy-3-oxobutyl phosphate + formate + H(+) [RHEA:18457]

Sub-pathway: 5-amino-6-(D-ribitylamino)uracil from GTP
Step 1 of 4: GTP cyclohydrolase II (EC 3.5.4.25). Genes: ribA (ACH50_04730, A0A0J8VR38)
  GTP + 4 H2O = 2,5-diamino-6-hydroxy-4-(5-phosphoribosylamino)-pyrimidine + formate + 2 phosphate + 3 H(+) [RHEA:23704]
Step 2 of 4: diaminohydroxyphosphoribosylaminopyrimidine deaminase (EC 3.5.4.26); 5-amino-6-(5-phosphoribosylamino)uracil reductase (EC 1.1.1.193). Genes: ribD (ACH50_02475, A0A0J8VS20)
  2,5-diamino-6-hydroxy-4-(5-phosphoribosylamino)-pyrimidine + H2O + H(+) = 5-amino-6-(5-phospho-D-ribosylamino)uracil + NH4(+) [RHEA:21868]
  5-amino-6-(5-phospho-D-ribitylamino)uracil + NADP(+) = 5-amino-6-(5-phospho-D-ribosylamino)uracil + NADPH + H(+) [RHEA:17845]

Sub-pathway: riboflavin from 2-hydroxy-3-oxobutyl phosphate and 5-amino-6-(D-ribitylamino)uracil
Step 1 of 2: 6,7-dimethyl-8-ribityllumazine synthase (EC 2.5.1.78). Genes: ribH (ACH50_02470, A0A0J8VTF7)
  (2S)-2-hydroxy-3-oxobutyl phosphate + 5-amino-6-(D-ribitylamino)uracil = 6,7-dimethyl-8-(1-D-ribityl)lumazine + phosphate + 2 H2O + H(+) [RHEA:26152]
Step 2 of 2: riboflavin synthase (EC 2.5.1.9). Genes: ACH50_03635 (A0A0J8YEK3)
  2 6,7-dimethyl-8-(1-D-ribityl)lumazine + H(+) = 5-amino-6-(D-ribitylamino)uracil + riboflavin [RHEA:20772]
